EMBL GEMs Geodermatophilus taihuensis DSM 45962: Fatty Acid Metabolism
Organism: Geodermatophilus taihuensis DSM 45962
6 reactions and 3 genes.
The model file names no subsystems; reactions are grouped by the subsystem or pathway that their identifiers have in BiGG, VMH, KEGG or MetaCyc, so a group may be only a fragment of its pathway.

1. Palmitoyl CoA desaturase  n C160CoA   n C161CoA (DESAT16), EC 1.14.19.1
   H+ + NADPH + O2 + Palmitoyl-CoA (n-C16:0CoA) -> 2 H2O + Hexadecenoyl-CoA (n-C16:1CoA) + NADP+  (cytosol)
   Genes: WP_091560190.1

2. Stearoyl CoA desaturase  n C180CoA   n C181CoA (DESAT18), EC 1.14.19.1
   H+ + NADPH + O2 + Stearoyl-CoA (n-C18:0CoA) -> 2 H2O + NADP+ + Octadecenoyl-CoA (n-C18:1CoA)  (cytosol)
   Genes: WP_091553992.1

3. Fatty acid synthase  n C140 (FAS140), EC 2.3.1.85
   Dodecanoate (n-C12:0) + 3 H+ + Malonyl-CoA + 2 NADPH -> CO2 + CoA + H2O + 2 NADP+ + Tetradecanoate (n-C14:0)  (cytosol)
   Genes: WP_091562075.1

4. PLCD
   H2O + Phosphatidyl 1D myo inositol -> 1,2-Diacyl-sn-glycerol (dihexadecanoyl, n-C16:0) + H+ + 1D-myo-Inositol 1-phosphate  (cytosol)

5. PLIPA1E160, EC 3.1.1.32
   H2O + Phosphatidylethanolamine (dihexadecanoyl, n-C16:0) -> 2-Acyl-sn-glycero-3-phosphoethanolamine (n-C16:0) + H+ + Hexadecanoate (n-C16:0)  (cytosol)

6. PLIPA1E180, EC 3.1.1.32
   H2O + Phosphatidylethanolamine (dioctadecanoyl, n-C18:0) -> 2-Acyl-sn-glycero-3-phosphoethanolamine (n-C18:0) + H+ + Octadecanoate (n-C18:0)  (cytosol)

Genes: WP_091560190.1, WP_091553992.1, WP_091562075.1